1816693.3 (emmamglass/ProbioticsAndWomensHealth): Xylene degradation
Organism: Bacillus massiliglaciei
5 reactions and 6 genes.
The model file names no subsystems; reactions are grouped by the subsystem or pathway that their identifiers have in BiGG, VMH, KEGG or MetaCyc, so a group may be only a fragment of its pathway.
Identifiers like prd:F7984_16925 are KEGG genes, often of other species, which seem to stand in for this genome's matching genes.

1. 4-Methylcatechol:oxygen 2,3-oxidoreductase(decyclizing) (rxn03607_c), EC 1.13.11.2
   4-Methylcatechol + O2 => 2-Hydroxy-5-methyl-cis,cis-muconic semialdehyde + H+  (cytosol)
   Genes: prd:F7984_16925 or skl:C7J89_03680

2. 2-Hydroxy-5-Methyl-Cis,Cis-Muconic Semialdehyde:Nad+ 6-Oxidoreductase (rxn03654_c), EC 1.2.1.32
   2-Hydroxy-5-methyl-cis,cis-muconic semialdehyde + H2O + NAD <=> 2-Hydroxy-5-methyl-cis,cis-muconate + NADH + 2 H+  (cytosol)
   Genes: ntm:BTDUT50_14565

3. 2-Hydroxy-5-Methyl-Cis,Cis-Muconate 2-Oxo-5-Methyl-Cis-Muconate Isomerase (rxn03690_c), EC 5.3.2.-
   2-Hydroxy-5-methyl-cis,cis-muconate <=> 2-Oxo-5-methyl-cis-muconate  (cytosol)
   Genes: pbut:DTO10_10975 or ocn:CUC15_03690

4. 2-Oxo-5-methyl-cis-muconate carboxy-lyase (rxn03675_c), EC 4.1.1.77
   2-Oxo-5-methyl-cis-muconate + H+ => 2-Hydroxy-cis-hex-2,4-dienoate + CO2  (cytosol)
   Genes: ntm:BTDUT50_14545

5. 3-Methylcatechol:oxygen 2,3-oxidoreductase(decyclizing) (rxn02861_c), EC 1.13.11.2
   3-Methylcatechol + O2 => 2-Hydroxy-6-oxo-hept-2,4-dienoate + H+  (cytosol)
   Genes: prd:F7984_16925 or skl:C7J89_03680

Genes: ntm:BTDUT50_14565, pbut:DTO10_10975, ocn:CUC15_03690, ntm:BTDUT50_14545, prd:F7984_16925, skl:C7J89_03680